# Homologous recombination - Neisseria perflava
KEGG pathway npf03440
Organism: Neisseria perflava (Prokaryotes > Bacteria > Betaproteobacteria > Neisseria)
Genes are placed on KEGG's reference pathway by orthology. The organism may not use every step.
Class: Genetic Information Processing > Replication and repair

Homologous recombination (HR) is essential for the accurate repair of DNA double-strand breaks (DSBs), potentially lethal lesions. HR takes place in the late S-G2 phase of the cell cycle and involves the generation of a single-stranded region of DNA, followed by strand invasion, formation of a Holliday junction, DNA synthesis using the intact strand as a template, branch migration and resolution. It is investigated that RecA/Rad51 family proteins play a central role. The breast cancer susceptibility protein Brca2 and the RecQ helicase BLM (Bloom syndrome mutated) are tumor suppressors that maintain genome integrity, at least in part, through HR.

## Genes
  recJ (LPB400_04660): single-stranded-DNA-specific exonuclease RecJ [K07462; EC 3.1.-.-]
  ssb (LPB400_01045): single-stranded DNA-binding protein [K03111]
  LPB400_05655: single-stranded DNA-binding protein [K03111]
  recO (LPB400_06910): DNA repair protein RecO [K03584]
  recR (LPB400_07660): recombination mediator RecR [K06187]
  recA (LPB400_06385): recombinase RecA [K03553]
  polA (LPB400_02690): DNA polymerase I [K02335; EC 2.7.7.7]
  ruvA (LPB400_01705): Holliday junction branch migration protein RuvA [K03550]
  ruvB (LPB400_07865): Holliday junction branch migration DNA helicase RuvB [K03551; EC 5.6.2.4]
  ruvC (LPB400_00205): crossover junction endodeoxyribonuclease RuvC [K01159; EC 3.1.21.10]
  recG (LPB400_04610): ATP-dependent DNA helicase RecG [K03655; EC 5.6.2.4]
  recB (LPB400_08405): exodeoxyribonuclease V subunit beta [K03582; EC 3.1.11.5]
  recC (LPB400_03830): exodeoxyribonuclease V subunit gamma [K03583; EC 3.1.11.5]
  recD (LPB400_07640): exodeoxyribonuclease V subunit alpha [K03581; EC 3.1.11.5]
  dnaE (LPB400_10845): DNA polymerase III subunit alpha [K02337; EC 2.7.7.7]
  dnaN (LPB400_10450): DNA polymerase III subunit beta [K02338; EC 2.7.7.7]
  dnaX (LPB400_03930): DNA polymerase III subunit gamma/tau [K02343; EC 2.7.7.7]
  holA (LPB400_06330): DNA polymerase III subunit delta [K02340; EC 2.7.7.7]
  LPB400_05240: DNA polymerase III subunit delta' [K02341; EC 2.7.7.7]
  dnaQ (LPB400_07715): DNA polymerase III subunit epsilon [K02342; EC 2.7.7.7]
  LPB400_08945: 3'-5' exonuclease [K02342; EC 2.7.7.7]
  LPB400_04110: DNA polymerase III subunit chi [K02339; EC 2.7.7.7]
  LPB400_03360: primosomal protein N' [K04066; EC 5.6.2.4]
  priB (LPB400_03905): primosomal replication protein N [K02686]
